epha4b
Organism: Danio rerio

Receptors in cell-cell communication lists:
1. efna1b: listed by ConnectomeDB2025; inferred from the human pair; PMID 22568954
2. efna2a: listed by ConnectomeDB2025; inferred from the human pair; PMID 22568954
3. efna3b: listed by ConnectomeDB2025; inferred from the human pair; PMID 22568954
4. efna4: listed by ConnectomeDB2025; inferred from the human pair; PMID 22568954
5. efna5b (Ephrin-A5b): listed by ConnectomeDB2025; inferred from the human pair; PMID 22568954